Porphyrin and chlorophyll metabolism in Pseudomonas veronii 1YdBTEX2
Subsystem of Pseudomonas_veronii_1YdBTEX2_SEED_model (auz107/DS_Lab), a genome-scale metabolic model of Pseudomonas veronii 1YdBTEX2. It holds 43 reactions and 34 genes.
The model file names no subsystems; reactions are grouped by the subsystem or pathway that their identifiers have in BiGG, VMH, KEGG or MetaCyc, so a group may be only a fragment of its pathway.

1. precorrin-6Y:NADP+ oxidoreductase, EC 1.3.1.54
   NADP + Precorrin 6B <=> Precorrin 6A + H+ + NADPH  (cytosol_0)
   Genes: kb|g.31903.CDS.5368

2. Precorrin 5 <=> Precorrin 6X, EC 2.1.1.152
   H2O + S-Adenosyl-L-methionine + Precorrin 5 <=> Precorrin 6A + 2 H+ + S-Adenosyl-homocysteine + Acetate  (cytosol_0)
   Genes: kb|g.31903.CDS.5279

3. S-Adenosyl-L-methionine:precorrin-4 C20-methyltransferase, EC 2.1.1.130
   H+ + Precorrin 2 + S-Adenosyl-L-methionine <=> S-Adenosyl-homocysteine + Precorrin 3A  (cytosol_0)
   Genes: kb|g.31903.CDS.5303

4. rxn07589, EC 2.1.1.196
   Cobalt-precorrin 7 + S-Adenosyl-L-methionine <=> S-Adenosyl-homocysteine + CO2 + Cobalt-precorrin 8  (cytosol_0)
   Genes: kb|g.31903.CDS.5246

5. S-Adenosyl-L-methionine:1-precorrin-6Y C5,15-methyltransferase, EC 2.1.1.132
   Precorrin 6B + 2 S-Adenosyl-L-methionine <=> 2 H+ + Precorrin 8 + 2 S-Adenosyl-homocysteine + CO2  (cytosol_0)
   Genes: kb|g.31903.CDS.5246 or kb|g.31903.CDS.5246

6. S-adenosyl-L-methionine:precorrin-4 C11 methyltransferase, EC 2.1.1.133
   Precorrin 4 + S-Adenosyl-L-methionine <=> H+ + S-Adenosyl-homocysteine + Precorrin 5  (cytosol_0)
   Genes: kb|g.31903.CDS.1966

7. S-Adenosyl-L-methionine:uroporphyrin-III C-methyltransferase, EC 2.1.1.107
   UroporphyrinogenIII + 2 S-Adenosyl-L-methionine <=> 2 H+ + 2 S-Adenosyl-homocysteine + Precorrin 2  (cytosol_0)
   Genes: kb|g.31903.CDS.668 or kb|g.31903.CDS.5740 or kb|g.31903.CDS.3748

8. rxn07588, EC 2.1.1.-, 2.1.1.132
   Cobalt-precorrin 6B + S-Adenosyl-L-methionine <=> Cobalt-precorrin 7 + H+ + S-Adenosyl-homocysteine  (cytosol_0)
   Genes: kb|g.31903.CDS.5246

9. cobalt-precorrin-4 methyltransferase, EC 2.1.1.133
   Cobalt-precorrin 4 + S-Adenosyl-L-methionine <=> S-Adenosyl-homocysteine + Cobalt-precorrin 5  (cytosol_0)
   Genes: kb|g.31903.CDS.1966

10. S-Adenosyl-L-methionine:precorrin-3B C17-methyltransferase, EC 2.1.1.131
   Precorrin 3B + S-Adenosyl-L-methionine <=> 2 H+ + Precorrin 4 + S-Adenosyl-homocysteine  (cytosol_0)
   Genes: kb|g.31903.CDS.4971

11. precorrin-3B C17-methyltransferase, EC 2.1.1.131
   Cobalt-precorrin 3 + S-Adenosyl-L-methionine <=> H+ + S-Adenosyl-homocysteine + Cobalt-precorrin 4  (cytosol_0)
   Genes: kb|g.31903.CDS.4971

12. rxn07586, EC 3.7.1.12
   H2O + Cobalt-precorrin 5 <=> Cobalt-precorrin 5B + H+ + Acetaldehyde  (cytosol_0)
   Genes: kb|g.31903.CDS.4971

13. S-Adenosyl-L-methionine:uroporphyrin-III C-methyltransferase, EC 1.3.1.76
   NAD + Precorrin 2 <=> H+ + NADH + Sirohydrochlorin  (cytosol_0)
   Genes: (kb|g.31903.CDS.668 or kb|g.31903.CDS.5740 or kb|g.31903.CDS.3748) or kb|g.31903.CDS.3748

14. S-Adenosyl-L-methionine:uroporphyrin-III C-methyltransferase, EC 4.99.1.4
   2 H+ + Siroheme <=> Sirohydrochlorin + Fe2+  (cytosol_0)
   Genes: kb|g.31903.CDS.3748

15. Fe(II):oxygen oxidoreductase, EC 1.16.3.1
   4 H+ + 4 Fe2+ + O2 <=> 4 fe3 + 2 H2O  (cytosol_0)
   Genes: kb|g.31903.CDS.2304

16. Protoporphyrin ferro-lyase, EC 4.99.1.1
   Fe2+ + Protoporphyrin <=> Heme + 2 H+  (cytosol_0)
   Genes: kb|g.31903.CDS.1630

17. Heme O synthase, EC 2.5.1.-
   Heme + H2O + Farnesyldiphosphate <=> PPi + hemeO  (cytosol_0)
   Genes: kb|g.31903.CDS.4755 or kb|g.31903.CDS.2843

18. Precorrin 8X 11,12-methylmutase, EC 5.4.1.2
   H+ + Precorrin 8 <=> Hydrogenobyrinate  (cytosol_0)
   Genes: kb|g.31903.CDS.5638

19. precorrin-8X methylmutase, EC 5.4.1.2
   Cobalt-precorrin 8 <=> Cobyrinate  (cytosol_0)
   Genes: kb|g.31903.CDS.5638

20. rxn06979, EC 6.3.1.-
   2 ATP + 2 H2O + 2 L-Glutamine + Cobyrinate <=> 2 H+ + 2 Phosphate + Cob(II)yrinate diamide + 2 L-Glutamate + 2 ADP  (cytosol_0)
   Genes: kb|g.31903.CDS.1858

21. L-Glutamate:tRNA(Glu) ligase (AMP-forming), EC 6.1.1.24
   H+ + ATP + tRNA-Glu + L-Glutamate => AMP + L-Glutamyl-tRNA-Glu + PPi  (cytosol_0)
   Genes: kb|g.31903.CDS.2961

22. L-glutamate-semialdehyde: NADP+, EC 1.2.1.70
   H+ + L-Glutamyl-tRNA-Glu + NADPH <=> NADP + tRNA-Glu + L-Glutamate1-semialdehyde  (cytosol_0)
   Genes: kb|g.31903.CDS.630

23. (S)-4-Amino-5-oxopentanoate 4,5-aminomutase, EC 5.4.3.8
   5-Aminolevulinate <=> L-Glutamate1-semialdehyde  (cytosol_0)
   Genes: kb|g.31903.CDS.4607

24. cob(II)yrinic acid-a,c-diamide:FMN oxidoreductase, EC 1.16.8.1
   2 Cob(II)yrinate diamide + FMNH2 <=> 2 H+ + FMN + 2 Cob(I)yrinate diamide  (cytosol_0)
   Genes: kb|g.31903.CDS.1006

25. ATP:cob(I)yrinic acid-a,c-diamide Cobeta-adenosyltransferase, EC 2.5.1.17
   ATP + Cob(I)yrinate diamide <=> Adenosyl cobyrinate diamide + Triphosphate  (cytosol_0)
   Genes: kb|g.31903.CDS.1716 or kb|g.31903.CDS.2518

26. cob(I)alamin adenosyltransferase, EC 2.5.1.17
   ATP + Cbl <=> Triphosphate + Calomide  (cytosol_0)
   Genes: kb|g.31903.CDS.1716 or kb|g.31903.CDS.2518

27. Adenosylcobalamin 5'-phosphate synthase, EC 2.7.8.26
   Adenosylcobinamide-GDP + alpha-Ribazole <=> GMP + Calomide  (cytosol_0)
   Genes: kb|g.31903.CDS.1196

28. ATP:cobinamide Cobeta-adenosyltransferase, EC 2.5.1.17
   ATP + Cobinamide <=> Adenosyl cobinamide + Triphosphate  (cytosol_0)
   Genes: kb|g.31903.CDS.1716 or kb|g.31903.CDS.2518

29. rxn04413, EC 2.7.1.156
   Adenosyl cobinamide + GTP <=> H+ + Adenosyl cobinamide phosphate + GDP  (cytosol_0)
   Genes: kb|g.31903.CDS.1878

30. Adenosyl cobinamide phosphate guanyltransferase, EC 2.7.7.62
   H+ + Adenosyl cobinamide phosphate + GTP <=> Adenosylcobinamide-GDP + PPi  (cytosol_0)
   Genes: kb|g.31903.CDS.1878

31. Adenosyl cobinamide kinase, EC 2.7.1.156
   ATP + Adenosyl cobinamide <=> H+ + Adenosyl cobinamide phosphate + ADP  (cytosol_0)
   Genes: kb|g.31903.CDS.1878

32. Nicotinate-nucleotide:dimethylbenzimidazole, EC 2.4.2.21
   Dimethylbenzimidazole + Nicotinate ribonucleotide <=> H+ + Niacin + alpha-Ribazole 5'-phosphate  (cytosol_0)
   Genes: kb|g.31903.CDS.1703

33. alpha-ribazole 5-phosphate phosphatase, EC 3.1.3.73
   H2O + alpha-Ribazole 5'-phosphate => H+ + alpha-Ribazole + Phosphate  (cytosol_0)
   Genes: kb|g.31903.CDS.1094

34. 5-Aminolevulinate hydro-lyase(adding 5-aminolevulinate and, EC 4.2.1.24
   2 5-Aminolevulinate => H+ + 2 H2O + Porphobilinogen  (cytosol_0)
   Genes: kb|g.31903.CDS.2589 or kb|g.31903.CDS.862

35. Porphobilinogen ammonia-lyase (polymerizing), EC 4.3.1.8
   H2O + 4 Porphobilinogen => 4 NH3 + Hydroxymethylbilane  (cytosol_0)
   Genes: kb|g.31903.CDS.692

36. Hydroxymethylbilane hydro-lyase(cyclizing), EC 4.2.1.75
   Hydroxymethylbilane <=> UroporphyrinogenIII + H2O  (cytosol_0)
   Genes: kb|g.31903.CDS.569 or kb|g.31903.CDS.772

37. Uroporphyrinogen-III carboxy-lyase, EC 4.1.1.37
   UroporphyrinogenIII + 4 H+ <=> CoproporphyrinogenIII + 4 CO2  (cytosol_0)
   Genes: kb|g.31903.CDS.5807

38. coproporphyrinogen-III:S-adenosyl-L-methionine, EC 1.3.99.22
   CoproporphyrinogenIII + 2 S-Adenosyl-L-methionine <=> 2 5'-Deoxyadenosine + 2 L-Methionine + 2 CO2 + ProtoporphyrinogenIX  (cytosol_0)
   Genes: kb|g.31903.CDS.593

39. Coproporphyrinogen:oxygen oxidoreductase(decarboxylating), EC 1.3.3.3
   2 H+ + CoproporphyrinogenIII + O2 <=> 2 H2O + 2 CO2 + ProtoporphyrinogenIX  (cytosol_0)
   Genes: kb|g.31903.CDS.4639

40. Protoporphyrinogen-IX:oxygen oxidoreductase, EC 1.3.3.4
   3 O2 + 2 ProtoporphyrinogenIX => 6 H2O + 2 Protoporphyrin  (cytosol_0)
   Genes: unknown gene

41. Uroporphyrinogen I carboxy-lyase, EC 4.1.1.37
   4 H+ + UroporphyrinogenI <=> CoproporphyrinogenI + 4 CO2  (cytosol_0)
   Genes: kb|g.31903.CDS.5807

42. L-threonine-O-3-phosphate carboxy-lyase, EC 4.1.1.81
   H+ + L-Threonine phosphate => CO2 + (R)-1-Aminopropan-2-yl phosphate  (cytosol_0)
   Genes: kb|g.31903.CDS.1203

43. precorrin-6A reductase, EC 1.3.1.54
   Cobalt-precorrin 6 + H+ + NADPH <=> NADP + Cobalt-precorrin 6B  (cytosol_0)
   Genes: kb|g.31903.CDS.5368

Genes: kb|g.31903.CDS.5368, kb|g.31903.CDS.4971, kb|g.31903.CDS.3748, kb|g.31903.CDS.5303, kb|g.31903.CDS.5246, kb|g.31903.CDS.1703, kb|g.31903.CDS.5638, kb|g.31903.CDS.5279, kb|g.31903.CDS.2589, kb|g.31903.CDS.862, kb|g.31903.CDS.1878, kb|g.31903.CDS.1966, kb|g.31903.CDS.5807, kb|g.31903.CDS.1716, kb|g.31903.CDS.2518, kb|g.31903.CDS.668, kb|g.31903.CDS.5740, kb|g.31903.CDS.593, kb|g.31903.CDS.4607, kb|g.31903.CDS.4755, kb|g.31903.CDS.2843, kb|g.31903.CDS.1094, kb|g.31903.CDS.2304, kb|g.31903.CDS.1203, kb|g.31903.CDS.1858, kb|g.31903.CDS.692, kb|g.31903.CDS.630, kb|g.31903.CDS.2961, kb|g.31903.CDS.1630, kb|g.31903.CDS.1196, kb|g.31903.CDS.1006, kb|g.31903.CDS.569, kb|g.31903.CDS.772, kb|g.31903.CDS.4639